Propanoate degradation in Mycobacterium fragae

Class: Organic acid metabolism. Proteins placed by automatic annotation (unreviewed entries).

Member: aconitate hydratase (EC 4.2.1.3); 2-methylisocitrate dehydratase (EC 4.2.1.99). Genes: acnA (AWC06_13600, A0A1X1UW18)
  citrate = D-threo-isocitrate [RHEA:10336]
  (2S,3R)-3-hydroxybutane-1,2,3-tricarboxylate = 2-methyl-cis-aconitate + H2O [RHEA:17941]
Member: methylisocitrate lyase (EC 4.1.3.30). Genes: AWC06_05575 (A0A1X1V650)
  (2S,3R)-3-hydroxybutane-1,2,3-tricarboxylate = pyruvate + succinate [RHEA:16809]
Member: 2-methylisocitrate dehydratase (EC 4.2.1.99). Genes: leuC (AWC06_13470, A0A1X1UXE8)
  (2S,3R)-3-hydroxybutane-1,2,3-tricarboxylate = 2-methyl-cis-aconitate + H2O [RHEA:17941]
